Tetrahydrofolate biosynthesis in Plasmodium cynomolgi strain B

Class: Cofactor biosynthesis. Proteins placed by automatic annotation (unreviewed entries).

Sub-pathway: 4-aminobenzoate from chorismate
Step 1 of 2: aminodeoxychorismate synthase (EC 2.6.1.85). Genes: PCYB_073000 (K6UJC2)
  chorismate + L-glutamine = 4-amino-4-deoxychorismate + L-glutamate [RHEA:11672]

Sub-pathway: 5,6,7,8-tetrahydrofolate from 7,8-dihydrofolate
Step 1 of 1: dihydrofolate reductase (EC 1.5.1.3); thymidylate synthase (EC 2.1.1.45). Genes: PCYB_053150 (K6V831)
  (6S)-5,6,7,8-tetrahydrofolate + NADP(+) = 7,8-dihydrofolate + NADPH + H(+) [RHEA:15009]
  dUMP + (6R)-5,10-methylene-5,6,7,8-tetrahydrofolate = 7,8-dihydrofolate + dTMP [RHEA:12104]
